Organism: Chloroherpeton thalassium ATCC 35110. Proteins placed by automatic annotation (unreviewed entries).

Sub-pathway: XMP from IMP
Step 1 of 1: IMP dehydrogenase (EC 1.1.1.205). Genes: guaB (Ctha_1197, B3QYW8)
  IMP + NAD(+) + H2O = XMP + NADH + H(+) [RHEA:11708]

Pathway: XMP biosynthesis via de novo pathway (purine metabolism) in Chloroherpeton thalassium ATCC 35110.
